Glycolysis in Elsinoe australis

Class: Carbohydrate degradation. Proteins placed by automatic annotation (unreviewed entries).

Sub-pathway: D-glyceraldehyde 3-phosphate and glycerone phosphate from D-glucose
Step 1 of 4: hexokinase (EC 2.7.1.1); glucokinase (EC 2.7.1.2). Genes: B9Z65_4533 (A0A2P8A5A0)
  D-glucose + ATP = D-glucose 6-phosphate + ADP + H(+) [RHEA:17825]
  a D-hexose + ATP = a D-hexose 6-phosphate + ADP + H(+) [RHEA:22740]
  D-fructose + ATP = D-fructose 6-phosphate + ADP + H(+) [RHEA:16125]
Step 1 of 4: hexokinase (EC 2.7.1.1). Genes: B9Z65_5229 (A0A2P7ZDK7)
  a D-hexose + ATP = a D-hexose 6-phosphate + ADP + H(+) [RHEA:22740]
  D-fructose + ATP = D-fructose 6-phosphate + ADP + H(+) [RHEA:16125]
Step 2 of 4: glucose-6-phosphate isomerase (EC 5.3.1.9). Genes: pgi (B9Z65_4369, A0A2P7Z2L2)
  alpha-D-glucose 6-phosphate = beta-D-fructose 6-phosphate [RHEA:11816]
Step 3 of 4: 6-phosphofructokinase (EC 2.7.1.11). Genes: B9Z65_4872 (A0A2P8A6A5)
  beta-D-fructose 6-phosphate + ATP = beta-D-fructose 1,6-bisphosphate + ADP + H(+) [RHEA:16109]
Step 4 of 4: fructose-bisphosphate aldolase (EC 4.1.2.13). Genes: B9Z65_1549 (A0A2P7YG82), B9Z65_5863 (A0A2P7YJ90), B9Z65_6804 (A0A2P7Z3Q4), B9Z65_6803 (A0A2P7Z3R3), B9Z65_7106 (A0A2P7Z4K5), B9Z65_1079 (A0A2P8AIB0)
  beta-D-fructose 1,6-bisphosphate = D-glyceraldehyde 3-phosphate + dihydroxyacetone phosphate [RHEA:14729]

Sub-pathway: D-glyceraldehyde 3-phosphate from glycerone phosphate
Step 1 of 1: triose-phosphate isomerase (EC 5.3.1.1). Genes: B9Z65_8394 (A0A2P7YDL9), B9Z65_213 (A0A2P7Z7P2)
  D-glyceraldehyde 3-phosphate = dihydroxyacetone phosphate [RHEA:18585]

Sub-pathway: pyruvate from D-glyceraldehyde 3-phosphate
Step 3 of 5: phosphoglycerate mutase (2,3-diphosphoglycerate-dependent) (EC 5.4.2.11); phosphoglycerate mutase (2,3-diphosphoglycerate-independent) (EC 5.4.2.12). Genes: B9Z65_6022 (A0A2P7YR80)
  (2R)-2-phosphoglycerate = (2R)-3-phosphoglycerate [RHEA:15901]
Step 4 of 5: phosphopyruvate hydratase (EC 4.2.1.11). Genes: B9Z65_7155 (A0A2P7Z615)
  (2R)-2-phosphoglycerate = phosphoenolpyruvate + H2O [RHEA:10164]
Step 5 of 5: pyruvate kinase (EC 2.7.1.40). Genes: B9Z65_263 (A0A2P7ZQ25)
  pyruvate + ATP = phosphoenolpyruvate + ADP + H(+) [RHEA:18157]

Not placed at a step:
Other members. Genes: B9Z65_7375 (A0A2P7YBZ1), B9Z65_4725 (A0A2P8A5W5), B9Z65_9120 (A0A2P8ABU6)
